L-histidine degradation into L-glutamate in Humitalea rosea

Class: Amino-acid degradation. Proteins placed by automatic annotation (unreviewed entries).

Sub-pathway: N-formimidoyl-L-glutamate from L-histidine
Step 1 of 3: histidine ammonia-lyase (EC 4.3.1.3). Genes: hutH (C8P66_101104, A0A2W7ITV1)
  L-histidine = trans-urocanate + NH4(+) [RHEA:21232]
Step 2 of 3: urocanate hydratase (EC 4.2.1.49). Genes: hutU (C8P66_101192, A0A2W7IT04)
  4-imidazolone-5-propanoate = trans-urocanate + H2O [RHEA:13101]
Step 3 of 3: imidazolonepropionase (EC 3.5.2.7). Genes: hutI (C8P66_101103, A0A2W7IVU8)
  4-imidazolone-5-propanoate + H2O = N-formimidoyl-L-glutamate [RHEA:23660]
